EMBL GEMs Actinocatenispora sera NRRL B 24477: Transport, extracellular
Organism: Actinocatenispora sera NRRL B 24477
33 reactions and 19 genes.
The model file names no subsystems; reactions are grouped by the subsystem or pathway that their identifiers have in BiGG, VMH, KEGG or MetaCyc, so a group may be only a fragment of its pathway.

- Acetaldehyde [extracellular space] ⇌ Acetaldehyde [cytosol]. Acetaldehyde reversible transport, spontaneous (no gene).
- L-Arginine [extracellular space] + H+ [extracellular space] → L-Arginine [cytosol] + H+ [cytosol]. L arganine reversible transport via proton symport, encoded by WP_084131222.1.
- L-Arginine [extracellular space] ⇌ L-Arginine [cytosol]. ARGtiDF, encoded by WP_084131222.1.
- Choline [extracellular space] + H+ [extracellular space] ⇌ Choline [cytosol] + H+ [cytosol]. Choline transport via proton symport, no gene assigned.
- CO2 [extracellular space] ⇌ CO2 [cytosol]. CO2 transporter via diffusion, spontaneous (no gene).
- Deoxyadenosine [extracellular space] + H+ [extracellular space] → Deoxyadenosine [cytosol] + H+ [cytosol]. Deoxyadenosine transport in via proton symport, encoded by WP_051801920.1.
- H+ [extracellular space] + D-Lactate [extracellular space] ⇌ H+ [cytosol] + D-Lactate [cytosol]. D lactate transport via proton symport, encoded by WP_030447927.1.
- ATP [cytosol] + H2O [cytosol] + Deoxyribose [extracellular space] → ADP [cytosol] + H+ [cytosol] + Phosphate [cytosol] + Deoxyribose [cytosol]. Deoxyribose transport via ABC system, no gene assigned.
- Ethanolamine [extracellular space] ⇌ Ethanolamine [cytosol]. Ethanolamine transport via diffusion  extracellular, no gene assigned.
- D-Glucose [extracellular space] + H+ [extracellular space] → D-Glucose [cytosol] + H+ [cytosol]. D-glucose transport in via proton symport, encoded by WP_084131504.1.
- Glycolate [extracellular space] + H+ [extracellular space] ⇌ Glycolate [cytosol] + H+ [cytosol]. Glycolate transport via proton symport, reversible, encoded by WP_030447927.1.
- Guanosine [extracellular space] + H+ [extracellular space] → Guanosine [cytosol] + H+ [cytosol]. Guanosine transport in via proton symport, encoded by WP_051801920.1.
- Guanine [extracellular space] + H+ [extracellular space] → Guanine [cytosol] + H+ [cytosol]. Guanine reversible transport via proton symport, encoded by WP_030448802.1.
- H2O [extracellular space] ⇌ H2O [cytosol]. H2O transport via diffusion, spontaneous (no gene).
- Hydrogen sulfide [extracellular space] ⇌ Hydrogen sulfide [cytosol]. H2St, spontaneous (no gene).
- H+ [extracellular space] + Hypoxanthine [extracellular space] → H+ [cytosol] + Hypoxanthine [cytosol]. Hypoxanthine reversible transport via proton symport, encoded by WP_030448802.1.
- H+ [extracellular space] + Potassium [extracellular space] → H+ [cytosol] + Potassium [cytosol]. Potassium reversible transport  via proton symport, encoded by WP_030447609.1.
- H+ [extracellular space] + L-Lactate [extracellular space] ⇌ H+ [cytosol] + L-Lactate [cytosol]. L lactate reversible transport via proton symport, encoded by WP_030446800.1 or WP_030447927.1.
- L-Lysine [extracellular space] ⇌ L-Lysine [cytosol]. LYStiDF, encoded by WP_084131222.1.
- H+ [extracellular space] + Melibiose [extracellular space] → H+ [cytosol] + Melibiose [cytosol]. Melibiose transport in via symport, no gene assigned.
- Sodium [cytosol] + H+ [extracellular space] → H+ [cytosol] + Sodium [extracellular space]. Sodium proton antiporter  HNA is 11, encoded by WP_030445866.1 or WP_030447149.1 or WP_030449474.1 or WP_030449526.1 or WP_051802651.1.
- Ammonium [extracellular space] ⇌ Ammonium [cytosol]. Ammonia reversible transport, encoded by WP_084132316.1 (can also be spontaneous).
- Nitric oxide [extracellular space] ⇌ Nitric oxide [cytosol]. NO transport (diffusion), no gene assigned.
- O2 [extracellular space] ⇌ O2 [cytosol]. O2 transport  diffusion, spontaneous (no gene).
- H+ [extracellular space] + Phosphate [extracellular space] ⇌ H+ [cytosol] + Phosphate [cytosol]. Phosphate reversible transport via symport, encoded by WP_051801386.1.
- H+ [extracellular space] + L-Proline [extracellular space] ⇌ H+ [cytosol] + L-Proline [cytosol]. L proline reversible transport via proton symport, encoded by WP_030446396.1 or WP_030447942.1.
- Sodium [extracellular space] + L-Proline [extracellular space] → Sodium [cytosol] + L-Proline [cytosol]. Na+/Proline-L symporter, encoded by WP_030444344.1.
- H+ [extracellular space] + Pyruvate [extracellular space] ⇌ H+ [cytosol] + Pyruvate [cytosol]. Pyruvate transport in via proton symport, encoded by WP_030446800.1.
- Spermidine [cytosol] + H+ [extracellular space] → H+ [cytosol] + Spermidine [extracellular space]. Spermidine transport out via proton antiport, encoded by WP_051802490.1.
- H+ [extracellular space] + Thiamin [extracellular space] → H+ [cytosol] + Thiamin [cytosol]. Thiamine transport in via proton symport, no gene assigned.
- H+ [extracellular space] + Xanthosine [extracellular space] ⇌ H+ [cytosol] + Xanthosine [cytosol]. Xanthosine transport in via proton symport, encoded by WP_051801920.1.
- Ornithine [extracellular space] ⇌ Ornithine [cytosol]. Ornithine transport via diffusion, encoded by WP_084131222.1.
- Ornithine [cytosol] + Putrescine [extracellular space] ⇌ Putrescine [cytosol] + Ornithine [extracellular space]. Putrescine/ornithine antiporter, encoded by WP_084132027.1.